Biotin biosynthesis in Klebsiella pneumoniae subsp. ozaenae

Class: Cofactor biosynthesis. Proteins placed by automatic annotation (unreviewed entries).

Sub-pathway: 7,8-diaminononanoate from 8-amino-7-oxononanoate (SAM route)
Step 1 of 1: adenosylmethionine--8-amino-7-oxononanoate transaminase (EC 2.6.1.62). Genes: bioA (NCTC5050_05622, A0A378BRC2)
  (8S)-8-amino-7-oxononanoate + S-adenosyl-L-methionine = S-adenosyl-4-methylsulfanyl-2-oxobutanoate + (7R,8S)-7,8-diammoniononanoate [RHEA:16861]

Sub-pathway: biotin from 7,8-diaminononanoate
Step 1 of 2: dethiobiotin synthase (EC 6.3.3.3). Genes: bioD_2 (NCTC5050_05618, A0A377ZAA8)
  (7R,8S)-7,8-diammoniononanoate + CO2 + ATP = (4R,5S)-dethiobiotin + ADP + phosphate + 3 H(+) [RHEA:15805]
Step 2 of 2: biotin synthase (EC 2.8.1.6). Genes: bioB (NCTC5050_05621, A0A378BSR8)
  (4R,5S)-dethiobiotin + (sulfur carrier)-SH + 2 reduced [2Fe-2S]-[ferredoxin] + 2 S-adenosyl-L-methionine = (sulfur carrier)-H + biotin + 2 5'-deoxyadenosine + 2 L-methionine + 2 oxidized [2Fe-2S]-[ferredoxin] [RHEA:22060]

Not placed at a step:
Member: malonyl-[acyl-carrier protein] O-methyltransferase (EC 2.1.1.197). Genes: bioC (NCTC5050_05619, A0A378BRM2)
  malonyl-[ACP] + S-adenosyl-L-methionine = malonyl-[ACP] methyl ester + S-adenosyl-L-homocysteine [RHEA:17105]
Member: 8-amino-7-oxononanoate synthase (EC 2.3.1.47). Genes: bioF (NCTC5050_05620, A0A378BSU3)
  6-carboxyhexanoyl-[ACP] + L-alanine + H(+) = (8S)-8-amino-7-oxononanoate + holo-[ACP] + CO2 [RHEA:42288]
Other members. Genes: fabI (NCTC5050_02076, A0A377ZGA5), bioD_1 (NCTC5050_04038, A0A378B3P5)
